Exchange/demand reaction in Porphyromonas somerae DSM 23386
Subsystem of AGORA2 Porphyromonas somerae DSM 23386, a genome-scale metabolic model of Porphyromonas somerae DSM 23386, version 2.01. It holds 131 reactions and 96 genes.
Reactions are grouped by the subsystem they have in other AGORA2 strains.

1. Demand for ATP, Cytosolic (DM_atp_c_)
   ATP + H2O => ADP + H+ + phosphate  (cytoplasm)

2. DNA replication (dreplication)
   => DNA replication  (cytoplasm)
   Genes: unknown gene and g.29662.CDS.1782 and unknown gene and g.29662.CDS.1615 and g.29662.CDS.1887 and g.29662.CDS.1401 and (g.29662.CDS.688 or g.29662.CDS.1119) and g.29662.CDS.1703 and g.29662.CDS.565 and g.29662.CDS.1129 and unknown gene and g.29662.CDS.1629 and g.29662.CDS.1524 and g.29662.CDS.1112 and g.29662.CDS.96 and g.29662.CDS.983 and unknown genes and g.29662.CDS.1353 and (g.29662.CDS.1627 or g.29662.CDS.494) and unknown gene

3. Protein biosynthesis (pbiosynthesis)
   => Protein biosynthesis  (cytoplasm)
   Genes: g.29662.CDS.1315 and g.29662.CDS.223 and unknown gene and g.29662.CDS.1264 and g.29662.CDS.715 and g.29662.CDS.1474 and g.29662.CDS.711 and g.29662.CDS.1410 and g.29662.CDS.1328 and g.29662.CDS.1589 and g.29662.CDS.1449 and g.29662.CDS.912 and g.29662.CDS.465 and unknown gene and g.29662.CDS.1811 and g.29662.CDS.1582 and unknown gene and g.29662.CDS.1317 and g.29662.CDS.577 and g.29662.CDS.1846 and unknown gene and g.29662.CDS.695 and g.29662.CDS.1211 and g.29662.CDS.1014 and g.29662.CDS.95 and g.29662.CDS.1771 and g.29662.CDS.1728 and unknown gene and g.29662.CDS.693 and g.29662.CDS.1027 and g.29662.CDS.611 and g.29662.CDS.610 and g.29662.CDS.1687 and g.29662.CDS.1744 and g.29662.CDS.1262 and g.29662.CDS.916 and g.29662.CDS.1673 and g.29662.CDS.1161 and g.29662.CDS.767 and g.29662.CDS.1904 and g.29662.CDS.1266 and g.29662.CDS.1267 and unknown gene and g.29662.CDS.1127 and g.29662.CDS.32 and g.29662.CDS.1247 and g.29662.CDS.925 and g.29662.CDS.1483 and unknown gene and g.29662.CDS.1229 and g.29662.CDS.819 and g.29662.CDS.1440 and g.29662.CDS.1169 and g.29662.CDS.1675 and g.29662.CDS.1863 and g.29662.CDS.499 and g.29662.CDS.1462 and g.29662.CDS.1418 and g.29662.CDS.1056 and g.29662.CDS.1602 and g.29662.CDS.805 and g.29662.CDS.1224 and g.29662.CDS.1016 and g.29662.CDS.1747 and g.29662.CDS.1561 and g.29662.CDS.1368 and g.29662.CDS.685 and g.29662.CDS.1116 and g.29662.CDS.1785 and g.29662.CDS.244 and g.29662.CDS.924 and g.29662.CDS.1010 and g.29662.CDS.1351 and g.29662.CDS.1870 and g.29662.CDS.20 and g.29662.CDS.1428 and g.29662.CDS.885

4. RNA transcription (rtranscription)
   => RNA transcription  (cytoplasm)
   Genes: g.29662.CDS.1347 and g.29662.CDS.1526 and unknown gene and g.29662.CDS.1619 and unknown gene and g.29662.CDS.773 and g.29662.CDS.1255 and g.29662.CDS.1392 and g.29662.CDS.1882 and g.29662.CDS.580 and unknown gene and g.29662.CDS.1241 and unknown gene

Boundary reactions, cytoplasm, leaves the system: 4-Hydroxy-benzyl alcohol; 5-deoxyribose; S-Adenosyl-4-methylthio-2-oxobutanoate; Biotin; 5-Deoxyadenosine; L-homocysteine; KDO(2)-lipid IV(A) with laurate.

Boundary reactions, cytoplasm, both ways: 4,5-dihydroxy-2,3-pentanedione; Produced biomass; Sulfur.

Boundary reactions, extracellular, both ways: 2-Demethylmenaquinone 8; 4-Aminobutanoate; 5-Fluorouracil; Acetate; Adenosine; Adenosylcobalamin; L-alanine; L-alanyl-L-aspartate; L-alanyl-L-glutamine; L-alanyl-L-glutamate; L-alanylglycine; L-alanyl-L-histidine; L-alanyl-L-leucine; L-alanyl-L-threonine; D-Arabinose; L-arabinose; Arabinotriose; L-arginine; L-asparagine; Brivudine; Butyrate; (E)-5-(2-Bromovinyl)Uracil; calcium(2+); Cob(I)alamin; Cob(II)alamin; Cadmium; L-cysteinylglycine; Chloride; Carbon dioxide; Co2+; chromate; Cu2+; Cytidine; 2-deoxyadenosine; Deoxycytidine; Gemcitabine; 2,2-Difluorodeoxyuridine; Deoxyguanosine; 1,4-Dihydroxy-2-naphthoate; Deoxyinosine; Deoxyuridine; 5-Fluorocytosine; Fe2+; Fe3+; Formate; D-Fructose; Fumarate; D-Galactose; glycolaldehyde; D-glucose; Glycyl-L-asparagine; Glycyl-L-aspartate; Glycerol; Gly-Cys; Glycyl-L-glutamine; Glycyl-L-glutamate; Glycylleucine; Glycyl-L-methionine; Glycylphenylalanine; Glycylproline; Glycyl-L-tyrosine; Guanosine; Guanine; proton; Water; Hg2+; L-histidine; Hypoxanthine; L-isoleucine; Indole; Inosine; Isobutyrate, 2-Methylpropanoate; Isocaproate; Isovalerate, 3-Methylbutanoate; potassium; L-lactate; Lactulose; Lactose; L-leucine; L-lysine; Maltose; methanol; L-methionine; L-methionyl-L-alanine; magnesium; Mn2+; Menaquinone 8; Sodium; Nicotinate; Ammonium; O2; Lead; p-Cresol; L-phenylalanine; Protoheme; hydrogenphosphate; Pimelate; (R)-Pantothenate; Propionate; L-proline; Putrescine; Ubiquinone-8; R406; R788 (Fostamatinib); Siroheme; sulfate; Spermidine; Sorivudine; Succinate; L-threonine; Thymidine; L-tryptophan; L-tyrosine; uracil; Uridine; L-valine; Zinc.